Heme O biosynthesis in Starkeya nomas

Class: Porphyrin-containing compound metabolism. Proteins placed by automatic annotation (unreviewed entries).

Sub-pathway: heme O from protoheme
Step 1 of 1: heme o synthase (EC 2.5.1.141). Genes: ctaB (STARVERO_00541, A0A5S9NC90)
  heme b + (2E,6E)-farnesyl diphosphate + H2O = Fe(II)-heme o + diphosphate [RHEA:28070]
